RNA polymerase in Pimelobacter simplex VKM Ac-2033D

Genome GCF_000785495.1 (Actinomycetota); 7 of 16 orthologous groups present.

- RpoA, DNA-directed RNA polymerase, alpha subunit/40 kD subunit (COG0202): KR76_RS21110 (WP_038681083.1, 340 aa)
- RpoB, DNA-directed RNA polymerase, beta subunit/140 kD subunit (COG0085): KR76_RS04590 (WP_038676954.1, 1160 aa)
- RpoC, DNA-directed RNA polymerase, beta' subunit/160 kD subunit (COG0086): KR76_RS04595 (WP_038676956.1, 1292 aa)
- RpoD, DNA-directed RNA polymerase, sigma subunit (sigma70/sigma32) (COG0568): KR76_RS00085 (WP_082003471.1, 533 aa), KR76_RS11800 (WP_235319257.1, 325 aa), KR76_RS16605 (WP_038679803.1, 505 aa)
- RpoE, DNA-directed RNA polymerase specialized sigma subunit, sigma24 family (COG1595): KR76_RS00540 (WP_052138076.1, 563 aa), KR76_RS01095 (WP_235319305.1, 205 aa), KR76_RS01335 (WP_200887052.1, 192 aa), KR76_RS03615 (WP_038676694.1, 263 aa), KR76_RS03675 (WP_038676708.1, 183 aa), KR76_RS04465 (WP_038676923.1, 197 aa), KR76_RS04895 (WP_038677044.1, 174 aa), KR76_RS05395 (WP_038677122.1, 171 aa), KR76_RS05825 (WP_038677193.1, 177 aa), KR76_RS06515 (WP_235319174.1, 189 aa), KR76_RS06985 (WP_038677412.1, 169 aa), KR76_RS08075 (WP_052138357.1, 179 aa), KR76_RS08505 (WP_052138374.1, 192 aa), KR76_RS09080 (WP_038683930.1, 203 aa), KR76_RS09930 (WP_038677989.1, 294 aa), KR76_RS10085 (WP_052138440.1, 226 aa), KR76_RS10105 (WP_052138444.1, 202 aa), KR76_RS11745 (WP_038678469.1, 313 aa), KR76_RS11975 (WP_038678535.1, 166 aa), KR76_RS13035 (WP_052138591.1, 169 aa), KR76_RS14570 (WP_038679263.1, 173 aa), KR76_RS15770 (WP_038679611.1, 169 aa), KR76_RS17450 (WP_038680024.1, 173 aa), KR76_RS18485 (WP_235318962.1, 174 aa), KR76_RS18680 (WP_158510217.1, 174 aa), KR76_RS20585 (WP_052138930.1, 177 aa), KR76_RS21795 (WP_038681302.1, 168 aa), KR76_RS22450 (WP_038681491.1, 169 aa), KR76_RS23430 (WP_082003799.1, 350 aa), KR76_RS23445 (WP_038681789.1, 188 aa), KR76_RS23635 (WP_038681843.1, 165 aa), KR76_RS24225 (WP_038682019.1, 157 aa), KR76_RS25780 (WP_038682433.1, 162 aa), KR76_RS25970 (WP_038682484.1, 183 aa), KR76_RS26290 (WP_052139467.1, 341 aa), KR76_RS26390 (WP_052139149.1, 185 aa), KR76_RS26955 (WP_038682760.1, 293 aa), KR76_RS27210 (WP_038682849.1, 300 aa), KR76_RS27530 (WP_038682943.1, 162 aa), KR76_RS27595 (WP_075018667.1, 227 aa), KR76_RS27950 (WP_052138326.1, 647 aa), KR76_RS28020 (WP_052138372.1, 179 aa), KR76_RS28345 (WP_052138810.1, 190 aa), KR76_RS30550 (WP_052138688.1, 547 aa), KR76_RS30555 (WP_075018641.1, 560 aa)
- RpoZ, DNA-directed RNA polymerase, subunit K/omega (COG1758): KR76_RS14625 (WP_038679281.1, 107 aa)
- FliA, DNA-directed RNA polymerase specialized sigma subunit (COG1191): KR76_RS05425 (WP_075018745.1, 270 aa), KR76_RS05505 (WP_082003556.1, 282 aa), KR76_RS10250 (WP_075018552.1, 273 aa)
Not found in this genome: RpoE (COG3343), RpoEps (COG5503), RpoF (COG1460), RpoN (COG1508), RPB5 (COG2012), RPB7 (COG1095), RPB9 (COG1594), RPB11 (COG1761), RPC10 (COG1996)
